AGORA2 Moraxella canis CCUG 8415A 8415T1: Glycine, serine, alanine, and threonine metabolism
Organism: Moraxella canis CCUG 8415A 8415T1
18 reactions and 18 genes.
Reactions are grouped by the subsystem they have in other AGORA2 strains.

- L-aspartate + ATP -> 4-Phospho-L-aspartate + ADP in the cytoplasm. aspartate kinase, irreversible, encoded by B0180_RS00460.
- L-Aspartate 4-semialdehyde + NADP+ + phosphate <-> 4-Phospho-L-aspartate + H+ + NADPH in the cytoplasm. aspartate-semialdehyde dehydrogenase (EC 1.2.1.11), encoded by B0180_RS03425.
- Choline + NAD+ -> betaine aldehyde + H+ + NADH in the cytoplasm. choline dehydrogenase (EC 1.1.1.-, 1.1.1.1), encoded by B0180_RS03300.
- betaine aldehyde + H2O + NAD+ -> glycine betaine + 2 H+ + NADH in the cytoplasm. betaine-aldehyde dehydrogenase (EC 1.2.1.8), encoded by B0180_RS03305.
- betaine aldehyde + H2O + NADP+ -> glycine betaine + 2 H+ + NADPH in the cytoplasm. betaine-aldehyde dehydrogenase (EC 1.2.1.8), encoded by B0180_RS03305.
- L-homoserine + NAD+ <-> L-Aspartate 4-semialdehyde + H+ + NADH in the cytoplasm. homoserine dehydrogenase (NADH) (EC 1.1.1.3), encoded by B0180_RS00925.
- L-homoserine + NADP+ <-> L-Aspartate 4-semialdehyde + H+ + NADPH in the cytoplasm. homoserine dehydrogenase (NADPH) (EC 1.1.1.3), encoded by B0180_RS00925.
- ATP + L-homoserine -> ADP + H+ + O-phosphonato-L-homoserine(2-) in the cytoplasm. homoserine kinase (EC 2.7.1.39), encoded by B0180_RS05385.
- H2O + O-phosphonato-L-homoserine(2-) -> phosphate + L-threonine in the cytoplasm. Threonine Synthase (EC 4.2.3.1), encoded by B0180_RS05985.
- L-threonine <-> Acetaldehyde + Glycine in the cytoplasm. Threonine Aldolase (EC 4.1.2.5), encoded by B0180_RS09140.
- Glycine + H+ + Lipoylprotein -> S-Aminomethyldihydrolipoylprotein + CO2 in the cytoplasm. glycine-cleavage complex (EC 1.4.4.2), encoded by B0180_RS03195.
- S-Aminomethyldihydrolipoylprotein + 5,6,7,8-Tetrahydrofolate -> Dihydrolipolprotein + 5,10-Methylenetetrahydrofolate + Ammonium in the cytoplasm. glycine cleavage complex (EC 2.1.2.10), encoded by B0180_RS03200 and B0180_RS03210.
- Dihydrolipolprotein + NAD+ -> H+ + Lipoylprotein + NADH in the cytoplasm. glycine-cleavage complex (EC 1.8.1.4), encoded by (B0180_RS03200 and B0180_RS03195) or unknown genes and B0180_RS03200).
- L-serine + 5,6,7,8-Tetrahydrofolate <-> Glycine + H2O + 5,10-Methylenetetrahydrofolate in the cytoplasm. Glycine Hydroxymethyltransferase, Reversible (EC 2.1.2.1), encoded by B0180_RS08280.
- L-threonine -> 2-Oxobutanoate + Ammonium in the cytoplasm. L-Threonine Deaminase (EC 4.3.1.19), encoded by B0180_RS07865.
- 3-Phospho-D-glycerate + NAD+ <-> 3-phosphonatooxypyruvate(3-) + H+ + NADH in the cytoplasm. 3-Phospho-D-glycerateNAD+ 2-oxidoreductase (EC 1.1.1.95), encoded by B0180_RS09190 or B0180_RS08860.
- 3-phosphonatooxypyruvate(3-) + L-glutamate -> 2-Oxoglutarate + O-Phospho-L-serine in the cytoplasm. Phosphoserine Transaminase (EC 2.6.1.52), encoded by B0180_RS03580.
- H2O + O-Phospho-L-serine -> phosphate + L-serine in the cytoplasm. Phosphoserine Phosphatase (L-Serine) (EC 3.1.3.3), encoded by B0180_RS01300 or B0180_RS00105.

Genes: B0180_RS03425, B0180_RS00460, B0180_RS03305, B0180_RS03300, B0180_RS03195, B0180_RS03200, B0180_RS03210, B0180_RS08280, B0180_RS00925, B0180_RS05385, B0180_RS09190, B0180_RS08860, B0180_RS03580, B0180_RS01300, B0180_RS00105, B0180_RS09140, B0180_RS07865, B0180_RS05985